Pyrimidine salvage in Thalassolituus oleivorans MIL-1

Genome GCF_000355675.1 (Gammaproteobacteria); 6 of 11 orthologous groups present.

- SsnA, Cytosine deaminase (COG0402; EC 3.5.4.1): TOL_RS11055 (WP_015487412.1, 439 aa), TOL_RS15825 (WP_015488376.1, 443 aa), TOL_RS15940 (WP_231847992.1, 465 aa)
- PyrR, Uracil phosphoribosyltransferase (COG2065; EC 2.4.2.9): TOL_RS01285 (WP_015485455.1, 164 aa)
- DeoA, Thymidine phosphorylase (COG0213; EC 2.4.2.4): TOL_RS13055 (WP_041588502.1, 505 aa)
- NrdB, Ribonucleotide reductase beta subunit (COG0208; EC 1.17.4.1): TOL_RS11935 (WP_015487589.1, 376 aa)
- NrdA, Ribonucleotide reductase alpha subunit (COG0209; EC 1.17.4.1): TOL_RS11930 (WP_015487588.1, 758 aa)
- URH1, Pyrimidine-specific ribonucleoside hydrolase (COG1957; EC 3.2.2.8): TOL_RS15880 (WP_015488387.1, 370 aa)
Not found in this genome: Cdd (COG0295), Upp (COG0035), Udk (COG0572), Tdk (COG1435), Udp (COG2820)
